Subunit: EPHA2
Organism: Homo sapiens

Predicted complexes listed under this subunit:
- EPHA2, EPHA6 [hu.MAP3]
- EPHA2, EPHB2, EPHA6 [hu.MAP3]